# RNA processing > ribonuclease activities > RNA-dependent RNase P complex > component RPP21

Organism: Durio zibethinus
Source: MapMan bin assignment (PLAZA 5.0)

Genes assigned to this bin (1):
- Duzib068G1191

Identifier: 16.6.3.7
Parent bin: RNA processing > ribonuclease activities > RNA-dependent RNase P complex
